Pathway: Carbon fixation in photosynthetic organisms - Lactobacillus ultunensis
KEGG pathway luu00710
Organism: Lactobacillus ultunensis (Prokaryotes > Bacteria > Bacilli > Lactobacillus)
Projected from a reference pathway through KEGG orthologs, so not all of it need apply to this organism.
Class: Metabolism > Energy metabolism

[Reductive pentose phosphate cycle (Calvin cycle) (module M00165, partly present)]
1) CO2 + D-Ribulose 1,5-bisphosphate => 3-Phospho-D-glycerate. Reaction R00024. No gene is listed for this step.
2) 3-Phospho-D-glycerate => 3-Phospho-D-glyceroyl phosphate. ATP + 3-Phospho-D-glycerate <=> ADP + 3-Phospho-D-glyceroyl phosphate (R01512, EC 2.7.2.3). Catalysed by phosphoglycerate kinase: H4B44_07670.
3) 3-Phospho-D-glyceroyl phosphate => D-Glyceraldehyde 3-phosphate. D-Glyceraldehyde 3-phosphate + Orthophosphate + NAD+ <=> 3-Phospho-D-glyceroyl phosphate + NADH + H+ (R01061, EC 1.2.1.12). Catalysed by glyceraldehyde 3-phosphate dehydrogenase (phosphorylating): gap (H4B44_07675).
4) D-Glyceraldehyde 3-phosphate <=> Glycerone phosphate (R01015, EC 5.3.1.1). Catalysed by triosephosphate isomerase (TIM): H4B44_07665.
5) D-Glyceraldehyde 3-phosphate + Glycerone phosphate => D-Fructose 1,6-bisphosphate. D-Fructose 1,6-bisphosphate <=> Glycerone phosphate + D-Glyceraldehyde 3-phosphate (R01068, EC 4.1.2.13). Catalysed by fructose-bisphosphate aldolase, class II: H4B44_03145.
6) D-Fructose 1,6-bisphosphate => D-Fructose 6-phosphate. Reaction R00762. No gene is listed for this step.
7) D-Fructose 6-phosphate + D-Glyceraldehyde 3-phosphate => D-Erythrose 4-phosphate + D-Xylulose 5-phosphate. Reaction R01067. No gene is listed for this step.
8) D-Erythrose 4-phosphate + Glycerone phosphate => Sedoheptulose 1,7-bisphosphate. Sedoheptulose 1,7-bisphosphate <=> Glycerone phosphate + D-Erythrose 4-phosphate (R01829, EC 4.1.2.13). Catalysed by fructose-bisphosphate aldolase, class II: H4B44_03145.
9) From the product of step 7: D-Erythrose 4-phosphate + D-Fructose 6-phosphate => Sedoheptulose 7-phosphate + D-Glyceraldehyde 3-phosphate. Reaction R08575. No gene is listed for this step.
10) From the product of step 8: Sedoheptulose 1,7-bisphosphate => Sedoheptulose 7-phosphate. Reaction R01845. No gene is listed for this step.
11) Sedoheptulose 7-phosphate + D-Glyceraldehyde 3-phosphate => D-Ribose 5-phosphate + D-Xylulose 5-phosphate. Reaction R01641. No gene is listed for this step.
12) D-Ribose 5-phosphate <=> D-Ribulose 5-phosphate (R01056, EC 5.3.1.6). Catalysed by ribose 5-phosphate isomerase A: rpiA (H4B44_08265).
13) From the product of step 11: D-Xylulose 5-phosphate => D-Ribulose 5-phosphate. D-Ribulose 5-phosphate <=> D-Xylulose 5-phosphate (R01529, EC 5.1.3.1). Catalysed by ribulose-phosphate 3-epimerase: rpe (H4B44_04365).
14) D-Ribulose 5-phosphate => D-Ribulose 1,5-bisphosphate. Reaction R01523. No gene is listed for this step.

[C4-dicarboxylic acid cycle, phosphoenolpyruvate carboxykinase type (module M00170, partly present)]
1) Phosphoenolpyruvate => Oxaloacetate. Orthophosphate + Oxaloacetate <=> H2O + Phosphoenolpyruvate + CO2 (R00345, EC 4.1.1.31). Catalysed by phosphoenolpyruvate carboxylase: ppc (H4B44_05900).
2) Oxaloacetate <=> L-Aspartate. Reaction R00355. No gene is listed for this step.
3) L-Aspartate <=> Oxaloacetate. Reaction R00355. No gene is listed for this step.
4) Oxaloacetate => Phosphoenolpyruvate. ATP + Oxaloacetate <=> ADP + Phosphoenolpyruvate + CO2 (R00341, EC 4.1.1.49). Catalysed by phosphoenolpyruvate carboxykinase (ATP): H4B44_08945.
